lactose degradation III

Organism: Bacillus subtilis 168
Source: BsubCyc 2.6
This pathway was predicted computationally in this organism.

Reactions in order:
1. H2O + α-lactose => β-D-galactose + β-D-glucose (EC 3.2.1.23; BETAGALACTOSID-RXN)
   enzyme: arabinogalactan type I oligomer exo-hydrolase (beta-galactosidase, lactase), encoded by ganA (BSU34130)

Genes (1): ganA

Identifier: BGALACT-PWY
Synonyms: lactose degradation 3
Pathway class: Lactose Degradation
Evidence: computational
